Organism: Sediminibacillus albus. Proteins placed by automatic annotation (unreviewed entries).

Sub-pathway: ppGpp from GTP
Step 1 of 2: GTP diphosphokinase (EC 2.7.6.5). Genes: SAMN05216243_3408 (A0A1G9CKG0)
  GTP + ATP = guanosine 3'-diphosphate 5'-triphosphate + AMP [RHEA:22088]

Not placed at a step:
Other members. Genes: SAMN05216243_1222 (A0A1G8X8S6)

Pathway: ppGpp biosynthesis (purine metabolism) in Sediminibacillus albus.
